Organism: Brucella oryzae. Proteins placed by automatic annotation (unreviewed entries).

Sub-pathway: IMP from 5-formamido-1-(5-phospho-D-ribosyl)imidazole-4-carboxamide
Step 1 of 1: IMP cyclohydrolase (EC 3.5.4.10); phosphoribosylaminoimidazolecarboxamide formyltransferase (EC 2.1.2.3). Genes: purH (C3731_15455, A0A2S7IXD5)
  IMP + H2O = 5-formamido-1-(5-phospho-D-ribosyl)imidazole-4-carboxamide [RHEA:18445]
  (6R)-10-formyltetrahydrofolate + 5-amino-1-(5-phospho-beta-D-ribosyl)imidazole-4-carboxamide = 5-formamido-1-(5-phospho-D-ribosyl)imidazole-4-carboxamide + (6S)-5,6,7,8-tetrahydrofolate [RHEA:22192]

Sub-pathway: N(1)-(5-phospho-D-ribosyl)glycinamide from 5-phospho-alpha-D-ribose 1-diphosphate
Step 1 of 2: amidophosphoribosyltransferase (EC 2.4.2.14). Genes: purF (C3731_05535, A0A2S7J2P0)
  5-phospho-beta-D-ribosylamine + L-glutamate + diphosphate = 5-phospho-alpha-D-ribose 1-diphosphate + L-glutamine + H2O [RHEA:14905]
Step 2 of 2: phosphoribosylamine--glycine ligase (EC 6.3.4.13). Genes: purD (C3731_15020, A0A2S7IXG2)
  5-phospho-beta-D-ribosylamine + glycine + ATP = N(1)-(5-phospho-beta-D-ribosyl)glycinamide + ADP + phosphate + H(+) [RHEA:17453]

Sub-pathway: N(2)-formyl-N(1)-(5-phospho-D-ribosyl)glycinamide from N(1)-(5-phospho-D-ribosyl)glycinamide (10-formyl THF route)
Step 1 of 1: phosphoribosylglycinamide formyltransferase 1 (EC 2.1.2.2). Genes: purN (C3731_00355, A0A2S7J5V6)
  N(1)-(5-phospho-beta-D-ribosyl)glycinamide + (6R)-10-formyltetrahydrofolate = N(2)-formyl-N(1)-(5-phospho-beta-D-ribosyl)glycinamide + (6S)-5,6,7,8-tetrahydrofolate + H(+) [RHEA:15053]

Sub-pathway: 5-amino-1-(5-phospho-D-ribosyl)imidazole from N(2)-formyl-N(1)-(5-phospho-D-ribosyl)glycinamide
Step 1 of 2: phosphoribosylformylglycinamidine synthase (EC 6.3.5.3). Genes: purL (C3731_02060, A0A2S7J541), purS (C3731_02090, A0A2S7J591)
  N(2)-formyl-N(1)-(5-phospho-beta-D-ribosyl)glycinamide + L-glutamine + ATP + H2O = 2-formamido-N(1)-(5-O-phospho-beta-D-ribosyl)acetamidine + L-glutamate + ADP + phosphate + H(+) [RHEA:17129]
Step 1 of 2: phosphoribosylformylglycinamidine synthase (EC 6.3.5.3); glutaminase (EC 3.5.1.2). Genes: purQ (C3731_02085, A0A2S7J548)
  N(2)-formyl-N(1)-(5-phospho-beta-D-ribosyl)glycinamide + L-glutamine + ATP + H2O = 2-formamido-N(1)-(5-O-phospho-beta-D-ribosyl)acetamidine + L-glutamate + ADP + phosphate + H(+) [RHEA:17129]
  L-glutamine + H2O = L-glutamate + NH4(+) [RHEA:15889]
Step 2 of 2: phosphoribosylformylglycinamidine cyclo-ligase (EC 6.3.3.1). Genes: purM (C3731_00360, A0A2S7J5V4)
  2-formamido-N(1)-(5-O-phospho-beta-D-ribosyl)acetamidine + ATP = 5-amino-1-(5-phospho-beta-D-ribosyl)imidazole + ADP + phosphate + H(+) [RHEA:23032]

Sub-pathway: 5-amino-1-(5-phospho-D-ribosyl)imidazole-4-carboxylate from 5-amino-1-(5-phospho-D-ribosyl)imidazole (N5-CAIR route)
Step 1 of 2: 5-(carboxyamino)imidazole ribonucleotide synthase (EC 6.3.4.18). Genes: purK (C3731_00500, A0A2S7J5E1)
  5-amino-1-(5-phospho-beta-D-ribosyl)imidazole + hydrogencarbonate + ATP = 5-carboxyamino-1-(5-phospho-D-ribosyl)imidazole + ADP + phosphate + 2 H(+) [RHEA:19317]
Step 2 of 2: 5-(carboxyamino)imidazole ribonucleotide mutase (EC 5.4.99.18). Genes: purE (C3731_00505, A0A2S7J5H6)
  5-carboxyamino-1-(5-phospho-D-ribosyl)imidazole + H(+) = 5-amino-1-(5-phospho-D-ribosyl)imidazole-4-carboxylate [RHEA:13193]

Sub-pathway: 5-amino-1-(5-phospho-D-ribosyl)imidazole-4-carboxamide from 5-amino-1-(5-phospho-D-ribosyl)imidazole-4-carboxylate
Step 1 of 2: phosphoribosylaminoimidazolesuccinocarboxamide synthase (EC 6.3.2.6). Genes: purC (C3731_02095, A0A2S7J558)
  5-amino-1-(5-phospho-D-ribosyl)imidazole-4-carboxylate + L-aspartate + ATP = (2S)-2-[5-amino-1-(5-phospho-beta-D-ribosyl)imidazole-4-carboxamido]succinate + ADP + phosphate + 2 H(+) [RHEA:22628]
Step 2 of 2: adenylosuccinate lyase (EC 4.3.2.2). Genes: C3731_02125 (A0A2S7J551)
  (2S)-2-[5-amino-1-(5-phospho-beta-D-ribosyl)imidazole-4-carboxamido]succinate = 5-amino-1-(5-phospho-beta-D-ribosyl)imidazole-4-carboxamide + fumarate [RHEA:23920]
  N(6)-(1,2-dicarboxyethyl)-AMP = fumarate + AMP [RHEA:16853]

Sub-pathway: formate from 10-formyl-5,6,7,8-tetrahydrofolate
Step 1 of 1: formyltetrahydrofolate deformylase (EC 3.5.1.10). Genes: purU (C3731_03090, A0A2S7J413)
  (6R)-10-formyltetrahydrofolate + H2O = (6S)-5,6,7,8-tetrahydrofolate + formate + H(+) [RHEA:19833]

Pathway: IMP biosynthesis via de novo pathway (purine metabolism) in Brucella oryzae.
